Organism: Sapajus apella. Proteins placed by automatic annotation (unreviewed entries).

Member: aminocarboxymuconate-semialdehyde decarboxylase (EC 4.1.1.45). Genes: ACMSD (A0A6J3FLC2)
  (2Z,4Z)-2-amino-3-carboxymuconate 6-semialdehyde + H(+) = 2-aminomuconate 6-semialdehyde + CO2 [RHEA:16557]

Pathway: quinolate metabolism (secondary metabolite metabolism) in Sapajus apella.
